Organism: Solanum lycopersicum
Source: MapMan bin assignment (MapMan store resource 539)

Genes assigned to this bin (6):
- LOC101259877 (vesicle-associated membrane protein)
- LOC101252023 (vesicle-associated membrane protein 724)
- Solyc12g098180
- LOC101259081 (putative vesicle-associated membrane protein 726)
- LOC101245471 (vesicle-associated membrane protein)
- LOC101252950 (vesicle-associated membrane protein)

MapMan bin: Cell division > cytokinesis > cell-plate formation > SNARE cell-plate vesicle fusion complex > R-SNARE component VAMP721/VAMP722
Identifier: 13.4.2.3.4
Parent bin: Cell division > cytokinesis > cell-plate formation > SNARE cell-plate vesicle fusion complex
